Organism: Melanomma pulvis-pyrius CBS 109.77. Proteins placed by automatic annotation (unreviewed entries).

Member: enoyl-CoA hydratase 2 (EC 4.2.1.119); (3R)-hydroxyacyl-CoA dehydrogenase (EC 1.1.1.n12). Genes: K505DRAFT_377700 (A0A6A6X1V0)
  a (3R)-3-hydroxyacyl-CoA = a (2E)-enoyl-CoA + H2O [RHEA:26526]
  a (3R)-3-hydroxyacyl-CoA + NAD(+) = a 3-oxoacyl-CoA + NADH + H(+) [RHEA:32711]
Other members. Genes: K505DRAFT_319991 (A0A6A6XXM1)

Pathway: fatty acid beta-oxidation (lipid metabolism) in Melanomma pulvis-pyrius CBS 109.77.
